One subsystem of EMBL GEMs Microbacterium mangrovi MUSC 115, a genome-scale metabolic model of Microbacterium mangrovi MUSC 115: 17 reactions and 23 genes.
The model file names no subsystems; reactions are grouped by the subsystem or pathway that their identifiers have in BiGG, VMH, KEGG or MetaCyc, so a group may be only a fragment of its pathway.

reaction | equation | compartment | EC | gene rule | PMID
Calcium transport via ABC system | ATP [cytosol] + H2O [cytosol] + Calcium [extracellular space] -> ADP [cytosol] + Calcium [cytosol] + H+ [cytosol] + Phosphate [cytosol] | several | 3.6.3.8 | WP_039395017.1 | -
Cytochrome oxidase bd (ubiquinol-8: 2 protons) | 2 H+ [cytosol] + 0.5 O2 [cytosol] + Ubiquinol-8 [cytosol] -> H2O [cytosol] + Ubiquinone-8 [cytosol] + 2 H+ [extracellular space] | several | - | WP_039397908.1 and WP_039397910.1 and WP_039397912.1 and WP_052226558.1 | -
L-Lactate dehydrogenase (ubiquinone) | L-Lactate + Ubiquinone-8 -> Pyruvate + Ubiquinol-8 | cytosol | 1.1.2.3 | WP_039399900.1 or WP_082007948.1 | -
Pyruvate oxidase | H2O + Pyruvate + Ubiquinone-8 -> Acetate + CO2 + Ubiquinol-8 | cytosol | - | WP_039400818.1 | -
L-Lactate dehydrogenase (menaquinone) | L-Lactate + Menaquinone 8 -> Menaquinol 8 + Pyruvate | cytosol | 1.1.2.3 | WP_039399900.1 or WP_082007948.1 | -
NADH dehydrogenase (menaquinone-8 & 0 protons) | H+ + Menaquinone 8 + NADH -> Menaquinol 8 + NAD+ | cytosol | - | WP_039397024.1 | -
NADH dehydrogenase (ubiquinone-8 ) | H+ + NADH + Ubiquinone-8 -> NAD+ + Ubiquinol-8 | cytosol | - | WP_039397024.1 | -
NADH dehydrogenase (demethylmenaquinone-8 & 0 protons) | 2-Demethylmenaquinone 8 + H+ + NADH -> 2-Demethylmenaquinol 8 + NAD+ | cytosol | - | WP_039397024.1 | -
NADPH Quinone Reductase (Ubiquinone-8) | H+ + NADPH + Ubiquinone-8 -> NADP+ + Ubiquinol-8 | cytosol | - | WP_039397125.1 | -
NAD transhydrogenase | NAD+ + NADPH -> NADH + NADP+ | cytosol | 1.6.1.3 | WP_039403707.1 and WP_052227059.1 | -
Nitrite Reductase (NADH) | 5 H+ + 3 NADH + Nitrite -> 2 H2O + 3 NAD+ + Ammonium | cytosol | 1.7.1.4 | - | -
QRr | H+ + NADPH + Ubiquinone -> NADP+ + Ubiquinol | cytosol | - | WP_039395114.1 | -
NAD(P) transhydrogenase | NADH [cytosol] + NADP+ [cytosol] + 2 H+ [extracellular space] -> 2 H+ [cytosol] + NAD+ [cytosol] + NADPH [cytosol] | several | 1.6.1.1 | WP_039403707.1 and WP_052227059.1 | -
NAD(P) transhydrogenase (periplasm) | NADH [cytosol] + NADP+ [cytosol] + 2 H+ [periplasm] -> 2 H+ [cytosol] + NAD+ [cytosol] + NADPH [cytosol] | several | 1.6.1.1 | WP_039403707.1 and WP_052227059.1 | -
Thioredoxin reductase (NADPH) | H+ + NADPH + Oxidized thioredoxin -> NADP+ + Reduced thioredoxin | cytosol | 1.8.1.9 | WP_039399443.1 or WP_039399612.1 or WP_039403592.1 | -
CYO1a | 2 H+ [cytosol] + 2 Ferricytochrome c [cytosol] + Ubiquinol [cytosol] -> 2 H+ [extracellular space] + 2 Ferrocytochrome c C42H53FeN8O6S2 [cytosol] + Ubiquinone [cytosol] | several | - | WP_039400505.1 and WP_039400506.1 and WP_052226778.1 | -
CYO1b | 0.5 O2 + 2 Ferrocytochrome c C42H53FeN8O6S2 -> H2O + 2 Ferricytochrome c | cytosol | - | WP_039400501.1 and WP_039400514.1 and WP_039400517.1 and WP_082008255.1 | -

Subsystem: Oxidative Phosphorylation